# Serpinb3a
Organism: Mus musculus (translated from human by orthology)
Identifier: G3X9V8

Regulation collected from pathway and interaction resources:
Signalling regulators without a cited paper, each activates Serpinb3a: Il2, Twist1 [Wang]
Signalling regulators without a cited paper, each inhibits Serpinb3a: Krt19, Scgb1a1 [Wang]
Etv4 induces transcription of Serpinb3a [ExTRI, NTNU.Curated; PMID 15350549]
Jun (Transcription factor Jun) induces transcription of Serpinb3a [NTNU.Curated; PMID 2365694]
Nr3c1 (Glucocorticoid receptor) induces transcription of Serpinb3a [ExTRI, NTNU.Curated; PMID 9458711]
Binding partners, no direction known: Ctsk [HPRD, SPIKE; PMID 9548757, 16189514]; Ctss [HPRD, SPIKE; PMID 10852705, 9548757, 16189514]